MAPK family signaling cascades

Organism: Schizosaccharomyces pombe
Source: Reactome R-SPO-5683057

Inferred computationally, by protein orthology, from the curated human pathway; names of forms and residue numbers follow that pathway's proteins.

Parent pathway: Signaling Pathways
Contains the pathways:
- ERK1/ERK2 pathway
- MAPK6/MAPK4 signaling

PMID: 22535895, 21167873, 21372320, 17161475

Participating genes (sub-pathways included) (12): SPAC8E11.04c, SPAC9G1.08c, cdc42, clp1, cpp1, crs1, cwp1, rem1, shk1, shk2, spm1, xpo1